One subsystem of EMBL GEMs Chroococcidiopsis thermalis PCC 7203, a genome-scale metabolic model of Chroococcidiopsis thermalis PCC 7203: 8 reactions and 8 genes.
The model file names no subsystems; reactions are grouped by the subsystem or pathway that their identifiers have in BiGG, VMH, KEGG or MetaCyc, so a group may be only a fragment of its pathway.

reaction | equation | compartment | EC | gene rule | PMID
Acetate kinase | Acetate + ATP ⇌ Acetyl phosphate + ADP | cytosol | 2.7.2.15 | WP_015152500.1 | -
Phosphotransacetylase | Acetyl-CoA + Phosphate ⇌ Acetyl phosphate + CoA | cytosol | 2.3.1.8 | WP_015156159.1 | -
Acetyl-CoA synthetase | Acetate + ATP + CoA → Acetyl-CoA + AMP + Diphosphate | cytosol | 6.2.1.1 | WP_015154990.1 or WP_015155314.1 | -
Aldose reductase (acetol) | Acetol + H+ + NADPH → (S)-Propane-1,2-diol + NADP+ | cytosol | - | - | -
D-Lactaldehyde NAD+ oxidoreductase (glutathione-formylating) | Reduced glutathione + D-Lactaldehyde + NAD+ ⇌ H+ + (R)-S-Lactoylglutathione + NADH | cytosol | - | WP_015153669.1 or WP_015153852.1 | -
D-lactate dehydrogenase | D-Lactate + NAD+ ⇌ H+ + NADH + Pyruvate | cytosol | 1.1.1.28 | WP_015153054.1 | -
Alcohol dehydrogenase  reverse rxn  acetaldehyde   ethanol | Acetaldehyde + H+ + NADH → Ethanol + NAD+ | cytosol | 1.1.1.71 | WP_015154137.1 | -
Alcohol dehydrogenase (ethanol) | Ethanol + NAD+ ⇌ Acetaldehyde + H+ + NADH | cytosol | 1.1.1.71 | WP_015153669.1 or WP_015154137.1 | -

Subsystem: Pyruvate metabolism